Fatty acid beta-oxidation in Kocuria rosea subsp. polaris

Class: Lipid metabolism. Proteins placed by automatic annotation (unreviewed entries).

Member: 3-hydroxyacyl-CoA dehydrogenase (EC 1.1.1.35). Genes: GY22_00015 (A0A0A6VVE7)
  a (3S)-3-hydroxyacyl-CoA + NAD(+) = a 3-oxoacyl-CoA + NADH + H(+) [RHEA:22432]
